A KEGG organism pathway
Organism: Entamoeba invadens (Eukaryotes > Protists > Amoebozoa > Entamoeba)
Genes are placed on KEGG's reference pathway by orthology. The organism may not use every step.

[Reactions]
- L-Aspartate => L-Asparagine. ATP + L-Aspartate + Ammonia <=> AMP + Diphosphate + L-Asparagine (R00483, EC 6.3.1.1). Catalysed by aspartate--ammonia ligase: EIN_022360.
- L-Asparagine => L-Aspartate. L-Asparagine + H2O <=> L-Aspartate + Ammonia (R00485, EC 3.5.1.1). Catalysed by L-asparaginase: EIN_359280, EIN_428130.
- Dhurrin => (S)-4-Hydroxymandelonitrile. Dhurrin + H2O <=> (S)-4-Hydroxymandelonitrile + beta-D-Glucose (R10035, EC 3.2.1.21). Catalysed by beta-glucosidase: EIN_306290, EIN_497460.
- Prunasin => Mandelonitrile. Prunasin + H2O <=> Mandelonitrile + D-Glucose (R02558, EC 3.2.1.21). Catalysed by beta-glucosidase: EIN_306290, EIN_497460.
- Amygdalin => Prunasin. Prunasin + D-Glucose <=> Amygdalin + H2O (R02985, EC 3.2.1.21). Catalysed by beta-glucosidase: EIN_306290, EIN_497460.
- Lotaustralin => (2R)-2-Hydroxy-2-methylbutanenitrile. Lotaustralin + H2O <=> (2R)-2-Hydroxy-2-methylbutanenitrile + beta-D-Glucose (R10039, EC 3.2.1.21). Catalysed by beta-glucosidase: EIN_306290, EIN_497460.
- Linamarin => Acetone cyanohydrin. Linamarin + H2O <=> Acetone cyanohydrin + beta-D-Glucose (R10040, EC 3.2.1.21). Catalysed by beta-glucosidase: EIN_306290, EIN_497460.

This pathway is Cyanoamino acid metabolism - Entamoeba invadens.
KEGG pathway eiv00460
Class: Metabolism > Metabolism of other amino acids
